# Kctd12
Organism: Rattus norvegicus (translated from human by orthology)
Evidence: text mining, prediction, high-throughput screens or automatic expansion of pathway diagrams; not curated as such by hand
Identifier: A0A8I5Y7I2

Text-mined or predicted regulation:
- Egf acts on Kctd12 [BEL-Large-Corpus; PMID 17081983]
- Prkcb (Protein kinase C beta type) acts on Kctd12 [NetworKIN; PMID 17570479]
- Prkdc acts on Kctd12 [NetworKIN; PMID 17570479]
- Transcription factors without a cited paper, each regulates transcription of Kctd12: A0A8I5ZMQ8, A6KC47, E2f4, Egr1, Foxa1, Hnf4a, Mitf, Runx1, Tal1, Tfap2c, Tp53 [PAZAR, DoRothEA confidence D]; Gata2 [ARACNe-GTEx, ENCODE-proximal, PAZAR, DoRothEA confidence D]; Lyl1 [ARACNe-GTEx, ReMap, DoRothEA confidence C]